Organism: Cucumis sativus
Source: MapMan bin assignment (MapMan store resource 536)

Genes assigned to this bin (3):
- csav3_1g004430
- csav3_4g001000
- csav3_7g029400

MapMan bin: Protein biosynthesis > ribosome biogenesis > large ribosomal subunit (LSU) > LSU proteome > component eL19
Identifier: 17.1.2.1.20
Parent bin: Protein biosynthesis > ribosome biogenesis > large ribosomal subunit (LSU) > LSU proteome
